FAD biosynthesis in Segatella copri

Class: Cofactor biosynthesis. Proteins placed by automatic annotation (unreviewed entries).

Sub-pathway: FAD from FMN
Step 1 of 1: FAD synthase (EC 2.7.7.2); riboflavin kinase (EC 2.7.1.26). Genes: F7D20_00330 (A0A6A7W7K8)
  FMN + ATP + H(+) = FAD + diphosphate [RHEA:17237]
  riboflavin + ATP = FMN + ADP + H(+) [RHEA:14357]
